A KEGG organism pathway
Organism: Pseudomonas xanthosomatis (Prokaryotes > Bacteria > other Gammaproteobacteria > Pseudomonas)
The steps and any description are KEGG's general ones. This genome's genes are matched to them by orthology.

[Reaction sequence 1]
1. Acetyl-CoA + Oxaloacetate <=> Citrate. Citrate + CoA <=> Acetyl-CoA + H2O + Oxaloacetate (R00351, EC 2.3.3.1, 2.3.3.5). Catalysed by citrate synthase: gltA (KSS93_20825); 2-methylcitrate synthase: prpC (KSS93_12500).
2. Citrate <=> Isocitrate. Citrate <=> cis-Aconitate + H2O (R01325, EC 4.2.1.3). Catalysed by aconitate hydratase: acnA (KSS93_11745); aconitate hydratase 2 / 2-methylisocitrate dehydratase: acnB (KSS93_12515). Then: Isocitrate <=> cis-Aconitate + H2O (R01900, EC 4.2.1.3). Catalysed by aconitate hydratase: acnA; aconitate hydratase 2 / 2-methylisocitrate dehydratase: acnB. Alternatively: Citrate <=> Isocitrate (R01324, EC 4.2.1.3). Catalysed by aconitate hydratase: acnA; aconitate hydratase 2 / 2-methylisocitrate dehydratase: acnB.
3. Isocitrate => 2-Oxoglutarate. Isocitrate + NADP+ <=> Oxalosuccinate + NADPH + H+ (R01899, EC 1.1.1.42). Catalysed by isocitrate dehydrogenase: KSS93_13495, icd (KSS93_13500). Then: Oxalosuccinate <=> 2-Oxoglutarate + CO2 (R00268, EC 1.1.1.42). Catalysed by isocitrate dehydrogenase: KSS93_13495, icd. Alternatively: Isocitrate + NADP+ <=> 2-Oxoglutarate + CO2 + NADPH + H+ (R00267, EC 1.1.1.42). Catalysed by isocitrate dehydrogenase: KSS93_13495, icd.
4. 2-Oxoglutarate + Enzyme N6-(lipoyl)lysine => [Dihydrolipoyllysine-residue succinyltransferase] S-succinyldihydrolipoyllysine. 2-Oxoglutarate + Thiamin diphosphate <=> 3-Carboxy-1-hydroxypropyl-ThPP + CO2 (R00621, EC 1.2.4.2). Catalysed by 2-oxoglutarate dehydrogenase E1 component: KSS93_20800. Then: 3-Carboxy-1-hydroxypropyl-ThPP + Enzyme N6-(lipoyl)lysine <=> [Dihydrolipoyllysine-residue succinyltransferase] S-succinyldihydrolipoyllysine + Thiamin diphosphate (R03316, EC 1.2.4.2). Catalysed by 2-oxoglutarate dehydrogenase E1 component: KSS93_20800. Alternatively: 2-Oxoglutarate + Enzyme N6-(lipoyl)lysine <=> [Dihydrolipoyllysine-residue succinyltransferase] S-succinyldihydrolipoyllysine + CO2 (R01700, EC 1.2.4.2). Catalysed by 2-oxoglutarate dehydrogenase E1 component: KSS93_20800.
5. [Dihydrolipoyllysine-residue succinyltransferase] S-succinyldihydrolipoyllysine <=> Succinyl-CoA + Enzyme N6-(dihydrolipoyl)lysine. Succinyl-CoA + Enzyme N6-(dihydrolipoyl)lysine <=> CoA + [Dihydrolipoyllysine-residue succinyltransferase] S-succinyldihydrolipoyllysine (R02570, EC 2.3.1.61). Catalysed by 2-oxoglutarate dehydrogenase E2 component (dihydrolipoamide succinyltransferase): odhB (KSS93_20795).
6. Enzyme N6-(dihydrolipoyl)lysine <=> Enzyme N6-(lipoyl)lysine. Enzyme N6-(dihydrolipoyl)lysine + NAD+ <=> Enzyme N6-(lipoyl)lysine + NADH + H+ (R07618, EC 1.8.1.4). Catalysed by dihydrolipoyl dehydrogenase: lpdA (KSS93_20790), lpdA (KSS93_21960), lpdA (KSS93_02140).
7. Succinyl-CoA <=> Succinate. ATP + Succinate + CoA <=> ADP + Orthophosphate + Succinyl-CoA (R00405, EC 6.2.1.5). Catalysed by succinyl-CoA synthetase alpha subunit: sucD (KSS93_20780); succinyl-CoA synthetase beta subunit: sucC (KSS93_20785). Alternatively: Succinyl-CoA + Acetate <=> Acetyl-CoA + Succinate (R10343, EC 2.8.3.18). Catalysed by succinyl-CoA:acetate CoA-transferase: KSS93_01405.
8. Succinate <=> Fumarate. Quinone + Succinate <=> Hydroquinone + Fumarate (R02164, EC 1.3.5.1). Catalysed by succinate dehydrogenase flavoprotein subunit: sdhA (KSS93_20810); succinate dehydrogenase iron-sulfur subunit: KSS93_20805; succinate dehydrogenase cytochrome b subunit: sdhC (KSS93_20820); succinate dehydrogenase membrane anchor subunit: sdhD (KSS93_20815).
9. Fumarate <=> (S)-Malate. (S)-Malate <=> Fumarate + H2O (R01082, EC 4.2.1.2). Catalysed by fumarate hydratase, class I: KSS93_08430; fumarate hydratase, class II: KSS93_10280, KSS93_24520.
10. (S)-Malate => Oxaloacetate. (S)-Malate + Quinone <=> Oxaloacetate + Hydroquinone (R00361, EC 1.1.5.4). Catalysed by malate dehydrogenase (quinone): KSS93_11785, mqo (KSS93_14330), mqo (KSS93_22865), mqo (KSS93_25455).

[Reaction sequence 2]
1. Pyruvate + Thiamin diphosphate => 2-(alpha-Hydroxyethyl)thiamine diphosphate. Pyruvate + Thiamin diphosphate <=> 2-(alpha-Hydroxyethyl)thiamine diphosphate + CO2 (R00014, EC 1.2.4.1). Catalysed by pyruvate dehydrogenase E1 component: aceE (KSS93_05075).
2. 2-(alpha-Hydroxyethyl)thiamine diphosphate + Enzyme N6-(lipoyl)lysine <=> [Dihydrolipoyllysine-residue acetyltransferase] S-acetyldihydrolipoyllysine + Thiamin diphosphate (R03270, EC 1.2.4.1). Catalysed by pyruvate dehydrogenase E1 component: aceE.
3. [Dihydrolipoyllysine-residue acetyltransferase] S-acetyldihydrolipoyllysine <=> Acetyl-CoA + Enzyme N6-(dihydrolipoyl)lysine. Acetyl-CoA + Enzyme N6-(dihydrolipoyl)lysine <=> CoA + [Dihydrolipoyllysine-residue acetyltransferase] S-acetyldihydrolipoyllysine (R02569, EC 2.3.1.12). Catalysed by pyruvate dehydrogenase E2 component (dihydrolipoyllysine-residue acetyltransferase): aceF (KSS93_05070).
* Alternative to steps 1-3: Pyruvate => Acetyl-CoA. Pyruvate + CoA + NAD+ <=> Acetyl-CoA + CO2 + NADH + H+ (R00209, EC 1.2.1.104). Catalysed by pyruvate dehydrogenase E1 component: aceE; dihydrolipoyl dehydrogenase: lpdA; pyruvate dehydrogenase E2 component (dihydrolipoyllysine-residue acetyltransferase): aceF.
4. Enzyme N6-(dihydrolipoyl)lysine <=> Enzyme N6-(lipoyl)lysine. Reaction R07618 (lpdA), as in step 6 of reaction sequence 1.

[Further reactions]
* Oxaloacetate => Phosphoenolpyruvate. ATP + Oxaloacetate <=> ADP + Phosphoenolpyruvate + CO2 (R00341, EC 4.1.1.49). Catalysed by phosphoenolpyruvate carboxykinase (ATP): KSS93_03335.
* Pyruvate => Oxaloacetate. ATP + Pyruvate + HCO3- <=> ADP + Orthophosphate + Oxaloacetate (R00344, EC 6.4.1.1). Catalysed by pyruvate carboxylase subunit A: KSS93_02250; pyruvate carboxylase subunit B: oadA (KSS93_02255).

[Compounds on the reference map, across all species]
Pyruvate; Acetyl-CoA; 2-Oxoglutarate; Oxaloacetate; Succinate; Thiamin diphosphate; Phosphoenolpyruvate; Succinyl-CoA; Fumarate; (S)-Malate; Citrate; Isocitrate; cis-Aconitate; 2-(alpha-Hydroxyethyl)thiamine diphosphate; Oxalosuccinate; 3-Carboxy-1-hydroxypropyl-ThPP; Enzyme N6-(lipoyl)lysine; Enzyme N6-(dihydrolipoyl)lysine; [Dihydrolipoyllysine-residue succinyltransferase] S-succinyldihydrolipoyllysine; [Dihydrolipoyllysine-residue acetyltransferase] S-acetyldihydrolipoyllysine

The pathway described above: Citrate cycle (TCA cycle) - Pseudomonas xanthosomatis
KEGG pathway pxa00020
Class: Metabolism > Carbohydrate metabolism

The citrate cycle (TCA cycle, Krebs cycle) is an important aerobic pathway for the final steps of the oxidation of carbohydrates and fatty acids. The cycle starts with acetyl-CoA, the activated form of acetate, derived from glycolysis and pyruvate oxidation for carbohydrates and from beta oxidation of fatty acids. The two-carbon acetyl group in acetyl-CoA is transferred to the four-carbon compound of oxaloacetate to form the six-carbon compound of citrate. In a series of reactions two carbons in citrate are oxidized to CO2 and the reaction pathway supplies NADH for use in the oxidative phosphorylation and other metabolic processes. The pathway also supplies important precursor metabolites including 2-oxoglutarate. At the end of the cycle the remaining four-carbon part is transformed back to oxaloacetate. According to the genome sequence data, many organisms seem to lack genes for the full cycle, but contain genes for specific segments.

[Modules complete in this genome]
* Citrate cycle, first carbon oxidation, oxaloacetate => 2-oxoglutarate (M00010)
* Citrate cycle, second carbon oxidation, 2-oxoglutarate => oxaloacetate (M00011)
* Gluconeogenesis, oxaloacetate => fructose-6P (M00003)
* Citrate cycle (TCA cycle, Krebs cycle) (M00009)
* Pyruvate oxidation, pyruvate => acetyl-CoA (M00307)
* Methylcitrate cycle (M00982)

[Related pathways]
* Glycolysis / Gluconeogenesis; Ascorbate and aldarate metabolism; Fatty acid biosynthesis; Fatty acid degradation; Oxidative phosphorylation; Arginine biosynthesis; Alanine, aspartate and glutamate metabolism; Valine, leucine and isoleucine degradation; Tyrosine metabolism; D-Amino acid metabolism; Glyoxylate and dicarboxylate metabolism
